Glycosaminoglycan degradation - Egretta garzetta (little egret)
KEGG pathway egz00531
Organism: Egretta garzetta (little egret) (Eukaryotes > Animals > Birds > other Neoaves)
The steps and any description are KEGG's general ones. This genome's genes are matched to them by orthology.
Only part of this genome's gene assignments is listed here.
Class: Metabolism > Glycan biosynthesis and metabolism

[Heparan sulfate degradation (module M00078, complete in this genome)]
Step 1: Heparan sulfate <=> (GlcA)2 (GlcN)1 (GlcNAc)1 (LIdoA)1 (S)4. Heparan sulfate + H2O <=> Heparan sulfate + G13034 (R07811, EC 3.2.1.166, 3.2.1.-). Catalysed by heparanase: HPSE (104127343); heparanase 2: HPSE2 (104129081).
Step 2: (GlcA)2 (GlcN)1 (GlcNAc)1 (LIdoA)1 (S)4 => (GlcA)2 (GlcN)1 (GlcNAc)1 (LIdoA)1 (S)3. G13034 + H2O <=> G13035 + Sulfate (R07812, EC 3.1.6.13). Catalysed by iduronate 2-sulfatase: IDS (104124077).
Step 3: (GlcA)2 (GlcN)1 (GlcNAc)1 (LIdoA)1 (S)3 => (GlcA)2 (GlcN)1 (GlcNAc)1 (S)3. G13035 + H2O <=> G13036 + L-Iduronic acid (R07813, EC 3.2.1.76). Catalysed by L-iduronidase: IDUA (104126428).
Step 4: (GlcA)2 (GlcN)1 (GlcNAc)1 (S)3 => (GlcA)2 (GlcN)1 (GlcNAc)1 (S)2. G13036 + H2O <=> G13037 + Sulfate (R07814, EC 3.10.1.1). Catalysed by N-sulfoglucosamine sulfohydrolase: SGSH (104130619).
Step 5: (GlcA)2 (GlcN)1 (GlcNAc)1 (S)2 => (GlcA)2 (GlcNAc)2 (S)2. Acetyl-CoA + G13037 <=> CoA + G13038 (R07815, EC 2.3.1.78). Catalysed by heparan-alpha-glucosaminide N-acetyltransferase: HGSNAT (104135512).
Step 6: (GlcA)2 (GlcNAc)2 (S)2 => (GlcA)2 (GlcNAc)1 (S)2. G13038 + H2O <=> G13039 + N-Acetyl-D-glucosamine (R07816, EC 3.2.1.50). Catalysed by alpha-N-acetylglucosaminidase: NAGLU (104135082).
Step 7: (GlcA)2 (GlcNAc)1 (S)2 => (GlcA)2 (GlcNAc)1 (S)1. Reaction R07817.
Step 8: (GlcA)2 (GlcNAc)1 (S)1 => (GlcA)1 (GlcNAc)1 (S)1. G13040 + H2O <=> G09660 + D-Glucuronate (R07818, EC 3.2.1.31). Catalysed by beta-glucuronidase: GUSB (104131919).
Step 9: (GlcA)1 (GlcNAc)1 (S)1 => (GlcA)1 (GlcNAc)1. G09660 + H2O <=> G02632 + Sulfate (R07819, EC 3.1.6.14). Catalysed by N-acetylglucosamine-6-sulfatase: GNS (104122208).

[Keratan sulfate degradation (module M00079, complete in this genome)]
Step 1: Keratan sulfate => (Gal)2 (GlcNAc)2 (S)3. Reaction R07805.
Step 2: (Gal)2 (GlcNAc)2 (S)3 => (Gal)2 (GlcNAc)2 (S)2. G01945 + H2O <=> G01977 + Sulfate (R07806, EC 3.1.6.4). Catalysed by N-acetylgalactosamine-6-sulfatase: GALNS (104127040).
Step 3: (Gal)2 (GlcNAc)2 (S)2 => (Gal)1 (GlcNAc)2 (S)2. G01977 + H2O <=> G13073 + D-Galactose (R07807, EC 3.2.1.23). Catalysed by beta-galactosidase: GLB1 (104132810).
Step 4: (Gal)1 (GlcNAc)2 (S)2 => (Gal)1 (GlcNAc)2 (S)1. G13073 + H2O <=> G13074 + Sulfate (R07808, EC 3.1.6.14). Catalysed by N-acetylglucosamine-6-sulfatase: GNS.
Step 5: (Gal)1 (GlcNAc)2 (S)1 => (Gal)1 (GlcNAc)1 (S)1. G13074 + H2O <=> G01391 + N-Acetyl-D-glucosamine (R07809, EC 3.2.1.52). Catalysed by hexosaminidase: HEXB (104124857), HEXA (104130702).
  Alternative to steps 4-5: (Gal)1 (GlcNAc)2 (S)2 => (Gal)1 (GlcNAc)1 (S)1. G13073 + H2O <=> G01391 + N-Acetyl-D-glucosamine 6-sulfate (R07810, EC 3.2.1.52). Catalysed by hexosaminidase: HEXB, HEXA.

[Dermatan sulfate degradation (module M00076, complete in this genome)]
Step 1: Dermatan sulfate => (GalNAc)2 (GlcA)1 (LIdoA)1 (S)3. Reaction R07820.
Step 2: (GalNAc)2 (GlcA)1 (LIdoA)1 (S)3 => (GalNAc)2 (GlcA)1 (LIdoA)1 (S)2. G13041 + H2O <=> G13042 + Sulfate (R07821, EC 3.1.6.13). Catalysed by iduronate 2-sulfatase: IDS.
Step 3: (GalNAc)2 (GlcA)1 (LIdoA)1 (S)2 => (GalNAc)2 (GlcA)1 (S)2. G13042 + H2O <=> G12336 + L-Iduronic acid (R07822, EC 3.2.1.76). Catalysed by L-iduronidase: IDUA.
Step 4: (GalNAc)2 (GlcA)1 (S)2 => (GalNAc)2 (GlcA)1 (S)1. G12336 + H2O <=> G13043 + Sulfate (R07823, EC 3.1.6.12). Catalysed by arylsulfatase B: ARSB (104124897).
Step 5: (GalNAc)2 (GlcA)1 (S)1 => DWA-2. G13043 + H2O <=> DWA-2 + N-Acetylgalactosamine (R07824, EC 3.2.1.35). Catalysed by hyaluronoglucosaminidase: 104125665, SPAM1 (104125689), 104126661, HYAL1 (104126687), HYAL2 (104126688).

[Further reactions]
  (GalNAc)2 (GlcA)1 (S)2 => DWA-2. G12336 + H2O <=> DWA-2 + N-Acetylgalactosamine 4-sulfate (R07825, EC 3.2.1.35). Catalysed by hyaluronoglucosaminidase: 104125665, SPAM1, 104126661, HYAL1, HYAL2.
  Hyaluronic acid => (GlcA)2 (GlcNAc)2. Hyaluronic acid + H2O <=> Hyaluronic acid + G00526 (R10905, EC 3.2.1.35). Catalysed by hyaluronoglucosaminidase: 104125665, SPAM1, 104126661, HYAL1, HYAL2.
  (GlcA)2 (GlcNAc)2 => (GlcA)1 (GlcNAc)2. G00526 + H2O <=> G00711 + D-Glucuronate (R10830, EC 3.2.1.31). Catalysed by beta-glucuronidase: GUSB.

[Modules complete in this genome]
  Dermatan sulfate degradation (M00076)
  Chondroitin sulfate degradation (M00077)
  Heparan sulfate degradation (M00078)
  Keratan sulfate degradation (M00079)
